L-aspartate degradation I

Organism: Calotropis gigantea
Source: CgiganteaCyc enzyme list, placed on PMN pathways by enzyme name (computationally predicted pathway/genome database)

Identifier: ASPARTATE-DEG1-PWY
Pathway class: L-aspartate Degradation
Evidence in the reference record: computational

Summary (from the reference record of this pathway):
In prokaryotes and eukaryotes the four-carbon amino acid aspartate is converted to the corresponding keto acid oxaloacetate by transamination using α-ketoglutarate as acceptor of the amino group. This reversible reaction also biosynthesizes aspartate (see pathway L-aspartate biosynthesis). Oxaloacetate is a tricarboxylic acid (TCA) cycle intermediate, as shown in the pathway link. Oxaloacetate can also be converted by phosphoenolpyruvate carboxykinase to phosphoenolpyruvate for use in gluconeogenesis (see pathway gluconeogenesis I). Aspartate is therefore a link between amino acid and carbohydrate metabolism. In addition, aspartate is a precursor for the biosynthesis of many other compounds including lysine, threonine, methionine and NAD+ (see aspartate superpathway and L-aspartate biosynthesis).

There are also several other routes for aspartate degradation. In mammals and most land vertebrates, aspartate can be degraded by entering the urea cycle at the point of citrulline, and is ultimately converted to fumarate (see pathway urea cycle). In another eukaryotic route, aspartate is degraded to malate as part of the reversible malate-aspartate shuttle found in liver, heart and kidney. This is one of several shuttle mechanisms used to transfer electrons from cytosolic NADH produced by glycolysis into the mitochondrion, because NADH itself cannot cross the inner mitochondrial membrane (see pathway L-aspartate degradation II). In prokaryotes, aspartate can be degraded to fumarate by aspartate ammonia-lyase (see pathway L-glutamate degradation II). [Voet04] [Gottschalk86] [Salway04a]

Reaction steps:
1. L-aspartate + 2-oxoglutarate <=> oxaloacetate + L-glutamate (EC 2.6.1.1; ASPAMINOTRANS-RXN)
   enzyme: aspartate transaminase, encoded by CAL_G018733, CAL_G011365, CAL_G011364, CAL_G011493, CAL_G000709, CAL_G014735, CAL_G002745

Genes (7): CAL_G018733, CAL_G011365, CAL_G011364, CAL_G011493, CAL_G000709, CAL_G014735, CAL_G002745
